# Biosynthesis of various plant secondary metabolites - Sulfuriferula sp. AH1
KEGG pathway sulf00999
Organism: Sulfuriferula sp. AH1 (Prokaryotes > Bacteria > Betaproteobacteria > Sulfuriferula)
Derived from the reference map by orthology, which does not show that the pathway is active here.
Class: Metabolism > Biosynthesis of other secondary metabolites

Reactions
  L-Methionine => S-Adenosyl-L-methionine. Orthophosphate + Diphosphate + S-Adenosyl-L-methionine <=> ATP + L-Methionine + H2O (R00177, EC 2.5.1.6). Catalysed by S-adenosylmethionine synthetase: CAP31_01215.
  3-Dehydroshikimate => 3,5-Dehydroshikimate. 3-Dehydroshikimate + NADP+ <=> 3,5-Dehydroshikimate + NADPH + H+ (R12885, EC 1.1.1.25). Catalysed by shikimate dehydrogenase: CAP31_00315.
